Organism: Eudyptula minor. Proteins placed by automatic annotation (unreviewed entries).

Sub-pathway: hypotaurine from L-cysteine
Step 1 of 2: cysteine dioxygenase (EC 1.13.11.20). Genes: CDO1_0 (FQV19_0016151, A0A8J4NJU3), CDO1_1 (FQV19_0016626, A0A8J4NNX0)
  L-cysteine + O2 = 3-sulfino-L-alanine + H(+) [RHEA:20441]

Pathway: taurine biosynthesis (organosulfur biosynthesis) in Eudyptula minor.
